L-kynurenine degradation in Streptomyces auratus AGR0001

Class: Amino-acid degradation. Proteins placed by automatic annotation (unreviewed entries).

Sub-pathway: L-alanine and anthranilate from L-kynurenine
Step 1 of 1: kynureninase (EC 3.7.1.3). Genes: kynU (SU9_016040, A0A8B1NBX1)
  3-hydroxy-L-kynurenine + H2O = 3-hydroxyanthranilate + L-alanine + H(+) [RHEA:25143]
  L-kynurenine + H2O = anthranilate + L-alanine + H(+) [RHEA:16813]
